MapMan bin: Phytohormone action > ethylene > perception and signal transduction > EIN3-substrate-adaptor of SCF ubiquitin protein ligase complex (EBF)
Species: Chenopodium quinoa
Database: MapMan bin assignment (PLAZA 5.0)
Identifier: 11.5.2.9
Parent bin: Phytohormone action > ethylene > perception and signal transduction

Genes assigned to this bin (4):
- AUR62011140
- AUR62012391
- AUR62031513
- LOC110725630 (EIN3-binding F-box protein 1-like)
